# Bacterial secretion system - Kiritimatiella glycovorans
KEGG pathway vbl03070
Organism: Kiritimatiella glycovorans (Prokaryotes > Bacteria > Kiritimatiellota > Kiritimatiella)
Genes are placed on KEGG's reference pathway by orthology. The organism may not use every step.
Class: Environmental Information Processing > Membrane transport

Gram-negative bacteria secrete a wide range of proteins whose functions include biogenesis of organelles, such as pilli and flagella, nutrient acquisition, virulence, and efflux of drugs and other toxins. Six distinct secretion systems have been shown to mediate protein export through the inner and outer membranes of Gram-negative bacteria. These pathways are highly conserved throughout the Gram-negative bacterial species. In Gram-positive bacteria, secreted proteins are commonly translocated across the single membrane by the Sec pathway or the two-arginine (Tat) pathway.

## Genes
L21SP4_00771: outer membrane channel protein [K12340]
L21SP4_01905: outer membrane channel protein [K12340]
gspD (L21SP4_00734): Putative general secretion pathway protein D [K02453]
xcpQ (L21SP4_01589): General secretion pathway protein D [K02453]
xcpT_2 (L21SP4_01889): PilD-dependent protein PddA [K02456]
xcpT_3 (L21SP4_01890): PilD-dependent protein PddA [K02456]
xcpT_1 (L21SP4_00727): PilD-dependent protein PddA [K02456]
L21SP4_00731: Type II secretory pathway, component PulK [K02460]
L21SP4_01592: Type IV-A pilus assembly ATPase PilB [K02454; EC 7.4.2.8]
L21SP4_01644: Type II secretion system protein E [K02454; EC 7.4.2.8]
L21SP4_00800: bifunctional preprotein translocase subunit SecD/SecF [K12257]
secE (L21SP4_01727): Preprotein translocase subunit SecE [K03073]
L21SP4_00560: hypothetical protein [K03075]
L21SP4_01696: preprotein translocase subunit SecY [K03076]
L21SP4_00799: preprotein translocase subunit YajC [K03210]
yidC (L21SP4_00551): Membrane protein insertase [K03217]
L21SP4_00353: preprotein translocase subunit SecA [K03070; EC 7.4.2.8]
ftsY (L21SP4_01780): Signal recognition particle receptor FtsY [K03110]
L21SP4_00102: hypothetical protein [K03106; EC 3.6.5.4]
L21SP4_01751: twin arginine translocase protein A [K03116]
tatC (L21SP4_01750): Sec-independent protein translocase protein TatC [K03118]
